Organism: Acinonyx jubatus. Proteins placed by automatic annotation (unreviewed entries).

Member: L-serine-phosphatidylethanolamine phosphatidyltransferase (EC 2.7.8.29). Genes: PTDSS2 (A0A6J1YR90)
  a 1,2-diacyl-sn-glycero-3-phosphoethanolamine + L-serine = a 1,2-diacyl-sn-glycero-3-phospho-L-serine + ethanolamine [RHEA:27606]
  1-octadecanoyl-2-(9Z-octadecenoyl)-sn-glycero-3-phosphoethanolamine + L-serine = 1-octadecanoyl-2-(9Z-octadecenoyl)-sn-glycero-3-phospho-L-serine + ethanolamine [RHEA:40795]
  1-octadecanoyl-2-(5Z,8Z,11Z,14Z)-eicosatetraenoyl-sn-glycero-3-phosphoethanolamine + L-serine = 1-octadecanoyl-2-(5Z,8Z,11Z,14Z)-eicosatetraenoyl-sn-glycero-3-phosphoserine + ethanolamine [RHEA:41500]
  1-hexadecanoyl-2-(4Z,7Z,10Z,13Z,16Z,19Z-docosahexaenoyl)-sn-glycero-3-phosphoethanolamine + L-serine = 1-hexadecanoyl-2-(4Z,7Z,10Z,13Z,16Z,19Z-docosahexaenoyl)-sn-glycero-3-phosphoserine + ethanolamine [RHEA:41488]
  1-(1Z-octadecenyl)-2-(5Z,8Z,11Z,14Z- eicosatetraenoyl)-sn-glycero-3-phosphoethanolamine + L-serine = 1-(1Z-octadecenyl)-2-(5Z,8Z,11Z,14Z-eicosatetraenoyl)-sn-glycero-3-phospho-L-serine + ethanolamine [RHEA:41604]
  1-(1Z-octadecenyl)-2-(9Z-octadecenoyl)-sn-glycero-3-phosphoethanolamine + L-serine = 1-(1Z-octadecenyl)-2-(9Z-octadecenoyl)-sn-glycero-3-phospho-L-serine + ethanolamine [RHEA:41600]
  1-octadecanoyl-2-(4Z,7Z,10Z,13Z,16Z,19Z-docosahexaenoyl)-sn-glycero-3-phosphoethanolamine + L-serine = 1-octadecanoyl-2-(4Z,7Z,10Z,13Z,16Z,19Z-docosahexaenoyl)-sn-glycero-3-phosphoserine + ethanolamine [RHEA:41492]
  1-hexadecanoyl-2-(9Z-octadecenoyl)-sn-glycero-3-phosphoethanolamine + L-serine = 1-hexadecanoyl-2-(9Z-octadecenoyl)-sn-glycero-3-phospho-L-serine + ethanolamine [RHEA:41484]
  1-(1Z-octadecenyl)-2-(4Z,7Z,10Z,13Z,16Z,19Z-docosahexaenoyl)-sn-glycero-3-phosphoethanolamine + L-serine = 1-(1Z-octadecenyl)-2-(4Z,7Z,10Z,13Z,16Z,19Z-docosahexaenoyl)-sn-glycero-3-phospho-L-serine + ethanolamine [RHEA:41496]
Member: L-serine-phosphatidylethanolamine phosphatidyltransferase (EC 2.7.8.29). Genes: PTDSS1 (A0A6J1ZRE6)
  a 1,2-diacyl-sn-glycero-3-phosphoethanolamine + L-serine = a 1,2-diacyl-sn-glycero-3-phospho-L-serine + ethanolamine [RHEA:27606]
  a 1,2-diacyl-sn-glycero-3-phosphocholine + L-serine = a 1,2-diacyl-sn-glycero-3-phospho-L-serine + choline [RHEA:45088]

Pathway: phosphatidylserine biosynthesis (phospholipid metabolism) in Acinonyx jubatus.
